# Adcy5
Organism: Mus musculus (translated from human by orthology)
Evidence: text mining, prediction, high-throughput screens or automatic expansion of pathway diagrams; not curated as such by hand
Identifier: P84309
Protein name: Adenylate cyclase type 5

Text-mined or predicted regulation:
1. Transcription factors without a cited paper, each regulates transcription of Adcy5: Ahr, Clock, Elf3, Mbd2, Mbd3, Mitf [ReMap, DoRothEA confidence D]; Ascl1 [JASPAR, ReMap, DoRothEA confidence C]; Ctcf, Tfap2c [PAZAR, ReMap, DoRothEA confidence B]; E2f1, E2f4, Egr1, Esr1, Foxa1, Foxp1, Gata2, Gata3, Hnf4a, Prdm14, Stat1, Znf263 [PAZAR, DoRothEA confidence D]; Hsf1 [HOCOMOCO, ReMap, DoRothEA confidence C]